Ribosome 50S subunit in Candidatus Giovannonibacteria bacterium

Genome GCA_016432405.1 (Other_Bacteria); 28 of 33 orthologous groups present.

- RplB, Ribosomal protein L2 (COG0090): HYW15_00240 (QQG42646.1, 279 aa)
- RplC, Ribosomal protein L3 (COG0087): HYW15_00260 (QQG42650.1, 179 aa)
- RplD, Ribosomal protein L4 (COG0088): HYW15_00250 (QQG42648.1, 217 aa)
- RplE, Ribosomal protein L5 (COG0094): HYW15_00195 (QQG42637.1, 181 aa)
- RplF, Ribosomal protein L6P/L9E (COG0097): HYW15_00170 (QQG42964.1, 181 aa)
- RplI, Ribosomal protein L9 (COG0359): HYW15_02355 (QQG42336.1, 156 aa)
- RplJ, Ribosomal protein L10 (COG0244): HYW15_01920 (QQG42948.1, 164 aa)
- RplK, Ribosomal protein L11 (COG0080): HYW15_01350 (QQG42835.1, 141 aa)
- RplL, Ribosomal protein L7/L12 (COG0222): HYW15_01925 (QQG42949.1, 123 aa)
- RplM, Ribosomal protein L13 (COG0102): HYW15_02200 (QQG42307.1, 122 aa)
- RplN, Ribosomal protein L14 (COG0093): HYW15_00205 (QQG42639.1, 121 aa)
- RplO, Ribosomal protein L15 (COG0200): HYW15_00155 (QQG42630.1, 143 aa)
- RplP, Ribosomal protein L16/L10AE (COG0197): HYW15_00220 (QQG42642.1, 136 aa)
- RplQ, Ribosomal protein L17 (COG0203): HYW15_02195 (QQG42973.1, 117 aa)
- RplR, Ribosomal protein L18 (COG0256): HYW15_00165 (QQG42632.1, 117 aa)
- RplS, Ribosomal protein L19 (COG0335): HYW15_00785 (QQG42743.1, 131 aa)
- RplT, Ribosomal protein L20 (COG0292): HYW15_03820 (QQG42596.1, 119 aa)
- RplU, Ribosomal protein L21 (COG0261): HYW15_02380 (QQG42341.1, 96 aa)
- RplV, Ribosomal protein L22 (COG0091): HYW15_00230 (QQG42644.1, 110 aa)
- RplW, Ribosomal protein L23 (COG0089): HYW15_00245 (QQG42647.1, 154 aa)
- RplX, Ribosomal protein L24 (COG0198): HYW15_00200 (QQG42638.1, 102 aa)
- RplY, Ribosomal protein L25 (general stress protein Ctc) (COG1825): HYW15_02855 (QQG42423.1, 224 aa)
- RpmA, Ribosomal protein L27 (COG0211): HYW15_02350 (QQG42335.1, 90 aa)
- RpmE, Ribosomal protein L31 (COG0254): HYW15_02820 (QQG42416.1, 69 aa)
- RpmF, Ribosomal protein L32 (COG0333): HYW15_02070 (QQG42283.1, 79 aa)
- RpmG, Ribosomal protein L33 (COG0267): HYW15_02675 (QQG42393.1, 52 aa)
- RpmH, Ribosomal protein L34 (COG0230): HYW15_00505 (QQG42695.1, 44 aa)
- RpmJ, Ribosomal protein L36 (COG0257): HYW15_02170 (QQG42302.1, 37 aa)
Not found in this genome: RplA (COG0081), RpmB (COG0227), RpmC (COG0255), RpmD (COG1841), RpmI (COG0291)
